Heme O biosynthesis in Paenibacillus beijingensis

Class: Porphyrin-containing compound metabolism. Proteins placed by automatic annotation (unreviewed entries).

Sub-pathway: heme O from protoheme
Step 1 of 1: heme o synthase (EC 2.5.1.141). Genes: ctaB (VN24_15745, A0A0D5NK67)
  heme b + (2E,6E)-farnesyl diphosphate + H2O = Fe(II)-heme o + diphosphate [RHEA:28070]
